A KEGG organism pathway
Organism: Winmispira thermophila DSM 6192 (Prokaryotes > Bacteria > Spirochaetota > Winmispira)
Projected from a reference pathway through KEGG orthologs, so not all of it need apply to this organism.

## Reaction sequence 1
(1) Pyruvate + Thiamin diphosphate => 2-(alpha-Hydroxyethyl)thiamine diphosphate. Pyruvate + Thiamin diphosphate <=> 2-(alpha-Hydroxyethyl)thiamine diphosphate + CO2 (R00014, EC 1.2.4.1). Catalysed by pyruvate dehydrogenase E1 component subunit alpha: STHERM_c19620; pyruvate dehydrogenase E1 component subunit beta: STHERM_c19610.
(2) 2-(alpha-Hydroxyethyl)thiamine diphosphate + Enzyme N6-(lipoyl)lysine <=> [Dihydrolipoyllysine-residue acetyltransferase] S-acetyldihydrolipoyllysine + Thiamin diphosphate (R03270, EC 1.2.4.1). Catalysed by pyruvate dehydrogenase E1 component subunit alpha: STHERM_c19620; pyruvate dehydrogenase E1 component subunit beta: STHERM_c19610.
(3) [Dihydrolipoyllysine-residue acetyltransferase] S-acetyldihydrolipoyllysine => Acetyl-CoA + Enzyme N6-(dihydrolipoyl)lysine. Acetyl-CoA + Enzyme N6-(dihydrolipoyl)lysine <=> CoA + [Dihydrolipoyllysine-residue acetyltransferase] S-acetyldihydrolipoyllysine (R02569, EC 2.3.1.12). Catalysed by pyruvate dehydrogenase E2 component (dihydrolipoyllysine-residue acetyltransferase): STHERM_c08240, STHERM_c19600.
  Alternative to steps 1-3: Pyruvate => Acetyl-CoA. Pyruvate + CoA + NAD+ <=> Acetyl-CoA + CO2 + NADH + H+ (R00209, EC 1.2.1.104). Catalysed by pyruvate dehydrogenase E1 component subunit alpha: STHERM_c19620; pyruvate dehydrogenase E1 component subunit beta: STHERM_c19610; dihydrolipoyl dehydrogenase: STHERM_c14890; pyruvate dehydrogenase E2 component (dihydrolipoyllysine-residue acetyltransferase): STHERM_c08240, STHERM_c19600. Alternatively: 2 Reduced ferredoxin + Acetyl-CoA + CO2 + 2 H+ <=> 2 Oxidized ferredoxin + Pyruvate + CoA (R01196, EC 1.2.7.1). Catalysed by pyruvate-ferredoxin/flavodoxin oxidoreductase: STHERM_c16630. Alternatively: Pyruvate + CoA + Oxidized flavodoxin <=> Acetyl-CoA + CO2 + Reduced flavodoxin (R10866, EC 1.2.8.1). Catalysed by pyruvate-ferredoxin/flavodoxin oxidoreductase: STHERM_c16630.
(4) Enzyme N6-(dihydrolipoyl)lysine <=> Enzyme N6-(lipoyl)lysine. Enzyme N6-(dihydrolipoyl)lysine + NAD+ <=> Enzyme N6-(lipoyl)lysine + NADH + H+ (R07618, EC 1.8.1.4). Catalysed by dihydrolipoyl dehydrogenase: STHERM_c14890.

## Reaction sequence 2
(1) Octanoyl-[acp] => [Lipoyl-carrier protein E2]-N6-octanoyl-L-lysine. Octanoyl-[acp] + Lipoyl-carrier protein E2 <=> [Lipoyl-carrier protein E2]-N6-octanoyl-L-lysine + Acyl-carrier protein (R12427, EC 2.3.1.181). Catalysed by lipoyl(octanoyl) transferase: STHERM_c04610.
(2) [Lipoyl-carrier protein E2]-N6-octanoyl-L-lysine => Enzyme N6-(dihydrolipoyl)lysine. [Lipoyl-carrier protein E2]-N6-octanoyl-L-lysine + [Fe-S] cluster scaffold protein carrying a [4Fe-4S]2+ cluster + 2 S-Adenosyl-L-methionine + 2 Reduced [2Fe-2S] ferredoxin + 8 H+ <=> Enzyme N6-(dihydrolipoyl)lysine + [Fe-S] cluster scaffold protein + 2 Hydrogen sulfide + 4 Fe2+ + 2 L-Methionine + 2 5'-Deoxyadenosine + 2 Oxidized [2Fe-2S] ferredoxin (R12423, EC 2.8.1.8). Catalysed by lipoyl synthase: lipA (STHERM_c03110).
(3) From the substrate of step 1: Octanoyl-[acp] => [Glycine cleavage system H]-N6-octanoyl-L-lysine. Octanoyl-[acp] + Glycine cleavage system H <=> [Glycine cleavage system H]-N6-octanoyl-L-lysine + Acyl-carrier protein (R12428, EC 2.3.1.181). Catalysed by lipoyl(octanoyl) transferase: STHERM_c04610.
(4) [Glycine cleavage system H]-N6-octanoyl-L-lysine => Dihydrolipoylprotein. [Glycine cleavage system H]-N6-octanoyl-L-lysine + [Fe-S] cluster scaffold protein carrying a [4Fe-4S]2+ cluster + 2 S-Adenosyl-L-methionine + 2 Reduced [2Fe-2S] ferredoxin + 8 H+ <=> Dihydrolipoylprotein + [Fe-S] cluster scaffold protein + 2 Hydrogen sulfide + 4 Fe2+ + 2 L-Methionine + 2 5'-Deoxyadenosine + 2 Oxidized [2Fe-2S] ferredoxin (R12424, EC 2.8.1.8). Catalysed by lipoyl synthase: lipA.

## Further reactions
  Dihydrolipoylprotein <=> Lipoylprotein. Dihydrolipoylprotein + NAD+ <=> Lipoylprotein + NADH + H+ (R03815, EC 1.8.1.4). Catalysed by dihydrolipoyl dehydrogenase: STHERM_c14890.
  Links Thiamin diphosphate + 3-Methyl-2-oxobutanoic acid and 2-Methyl-1-hydroxypropyl-ThPP. 3-Methyl-2-oxobutanoic acid + Thiamin diphosphate <=> 2-Methyl-1-hydroxypropyl-ThPP + CO2 (R07599, EC 1.2.4.4). Catalysed by 2-oxoisovalerate dehydrogenase E1 component: STHERM_c08250, STHERM_c19760.
  Links 2-Methyl-1-hydroxypropyl-ThPP + Enzyme N6-(lipoyl)lysine and Thiamin diphosphate + [Dihydrolipoyllysine-residue (2-methylpropanoyl)transferase] S-(2-methylpropanoyl)dihydrolipoyllysine. 2-Methyl-1-hydroxypropyl-ThPP + Enzyme N6-(lipoyl)lysine <=> [Dihydrolipoyllysine-residue (2-methylpropanoyl)transferase] S-(2-methylpropanoyl)dihydrolipoyllysine + Thiamin diphosphate (R07600, EC 1.2.4.4). Catalysed by 2-oxoisovalerate dehydrogenase E1 component: STHERM_c08250, STHERM_c19760.
  Links Thiamin diphosphate + 4-Methyl-2-oxopentanoate and 3-Methyl-1-hydroxybutyl-ThPP. 4-Methyl-2-oxopentanoate + Thiamin diphosphate <=> 3-Methyl-1-hydroxybutyl-ThPP + CO2 (R07601, EC 1.2.4.4). Catalysed by 2-oxoisovalerate dehydrogenase E1 component: STHERM_c08250, STHERM_c19760.
  Links 3-Methyl-1-hydroxybutyl-ThPP + Enzyme N6-(lipoyl)lysine and Thiamin diphosphate + [Dihydrolipoyllysine-residue (2-methylpropanoyl)transferase] S-(3-methylbutanoyl)dihydrolipoyllysine. 3-Methyl-1-hydroxybutyl-ThPP + Enzyme N6-(lipoyl)lysine <=> [Dihydrolipoyllysine-residue (2-methylpropanoyl)transferase] S-(3-methylbutanoyl)dihydrolipoyllysine + Thiamin diphosphate (R07602, EC 1.2.4.4). Catalysed by 2-oxoisovalerate dehydrogenase E1 component: STHERM_c08250, STHERM_c19760.
  Links Thiamin diphosphate + (S)-3-Methyl-2-oxopentanoic acid and 2-Methyl-1-hydroxybutyl-ThPP. (S)-3-Methyl-2-oxopentanoic acid + Thiamin diphosphate <=> 2-Methyl-1-hydroxybutyl-ThPP + CO2 (R07603, EC 1.2.4.4). Catalysed by 2-oxoisovalerate dehydrogenase E1 component: STHERM_c08250, STHERM_c19760.
  Links 2-Methyl-1-hydroxybutyl-ThPP + Enzyme N6-(lipoyl)lysine and Thiamin diphosphate + [Dihydrolipoyllysine-residue (2-methylpropanoyl)transferase] S-(2-methylbutanoyl)dihydrolipoyllysine. 2-Methyl-1-hydroxybutyl-ThPP + Enzyme N6-(lipoyl)lysine <=> [Dihydrolipoyllysine-residue (2-methylpropanoyl)transferase] S-(2-methylbutanoyl)dihydrolipoyllysine + Thiamin diphosphate (R07604, EC 1.2.4.4). Catalysed by 2-oxoisovalerate dehydrogenase E1 component: STHERM_c08250, STHERM_c19760.
  (R)-Lipoate => Lipoyl-AMP. ATP + (R)-Lipoate <=> Diphosphate + Lipoyl-AMP (R07770, EC 6.3.1.20). Catalysed by lipoate---protein ligase: STHERM_c22240.
  Octanoic acid => [Lipoyl-carrier protein E2]-N6-octanoyl-L-lysine. ATP + Octanoic acid + Lipoyl-carrier protein E2 <=> [Lipoyl-carrier protein E2]-N6-octanoyl-L-lysine + AMP + Diphosphate (R12429, EC 6.3.1.20). Catalysed by lipoate---protein ligase: STHERM_c22240.
  (R)-Lipoate => Lipoylprotein. ATP + (R)-Lipoate + Glycine cleavage system H <=> Lipoylprotein + AMP + Diphosphate (R12433, EC 6.3.1.20). Catalysed by lipoate---protein ligase: STHERM_c22240.
  Dihydrolipoate => Dihydrolipoyl-AMP. ATP + Dihydrolipoate <=> Dihydrolipoyl-AMP + Diphosphate (R12434). Catalysed by lipoate---protein ligase: STHERM_c22240.
  (R)-Lipoate => Enzyme N6-(lipoyl)lysine. ATP + (R)-Lipoate + Lipoyl-carrier protein E2 <=> Enzyme N6-(lipoyl)lysine + AMP + Diphosphate (R12449, EC 6.3.1.20). Catalysed by lipoate---protein ligase: STHERM_c22240.

## Other genes on the map
  STHERM_c00100: glycine cleavage system H protein [K02437]

## Compounds on the reference map, across all species
CO2; Ammonia; Pyruvate; Acetyl-CoA; 2-Oxoglutarate; Glycine; Thiamin diphosphate; Succinyl-CoA; Tetrahydrofolate; 3-Methyl-2-oxobutanoic acid; 5,10-Methylenetetrahydrofolate; 4-Methyl-2-oxopentanoate; 2-Oxoadipate; Glutaryl-CoA; 2-Methylpropanoyl-CoA; (S)-3-Methyl-2-oxopentanoic acid; [Protein]-S8-aminomethyldihydrolipoyllysine; Octanoyl-CoA; Lipoylprotein; Dihydrolipoate; 3-Methylbutanoyl-CoA; Dihydrolipoylprotein; 2-(alpha-Hydroxyethyl)thiamine diphosphate; 3-Carboxy-1-hydroxypropyl-ThPP; Octanoyl-[acp]; [Dihydrolipoyllysine-residue succinyltransferase] S-glutaryldihydrolipoyllysine; Octanoic acid; Enzyme N6-(lipoyl)lysine; Enzyme N6-(dihydrolipoyl)lysine; 3-Methyl-1-hydroxybutyl-ThPP; [Dihydrolipoyllysine-residue (2-methylpropanoyl)transferase] S-(3-methylbutanoyl)dihydrolipoyllysine; 2-Methyl-1-hydroxypropyl-ThPP; [Dihydrolipoyllysine-residue (2-methylpropanoyl)transferase] S-(2-methylpropanoyl)dihydrolipoyllysine; 2-Methyl-1-hydroxybutyl-ThPP; [Dihydrolipoyllysine-residue (2-methylpropanoyl)transferase] S-(2-methylbutanoyl)dihydrolipoyllysine; (S)-2-Methylbutanoyl-CoA; Lipoyl-AMP; (R)-Lipoate; [Dihydrolipoyllysine-residue succinyltransferase] S-succinyldihydrolipoyllysine; [Dihydrolipoyllysine-residue acetyltransferase] S-acetyldihydrolipoyllysine; [Glycine cleavage system H]-N6-octanoyl-L-lysine; [Lipoyl-carrier protein E2]-N6-octanoyl-L-lysine; Dihydrolipoyl-AMP; 4-Carboxy-1-hydroxybutyryl-ThPP

The pathway described above: Lipoic acid metabolism - Winmispira thermophila DSM 6192
KEGG pathway sta00785
Class: Metabolism > Metabolism of cofactors and vitamins

## Modules complete in this genome
  Pyruvate oxidation, pyruvate => acetyl-CoA (M00307)
  Lipoic acid biosynthesis, plants and bacteria, octanoyl-ACP => dihydrolipoyl-E2/H (M00881)

## Related pathways
  Citrate cycle (TCA cycle); Fatty acid biosynthesis; Glycine, serine and threonine metabolism; Valine, leucine and isoleucine degradation; Lysine degradation; Pyruvate metabolism
